Bipolaris_victoriae_FI3_GCF_000527765.1-O--70.93649516531909 (zoey-rw/soil_microbe_GEMs): Nitrogen metabolism
Organism: Bipolaris victoriae FI3
4 reactions and 1 gene.
The model file names no subsystems; reactions are grouped by the subsystem or pathway that their identifiers have in BiGG, VMH, KEGG or MetaCyc, so a group may be only a fragment of its pathway.

reaction | equation | compartment | EC | gene rule | PMID
ferrocytochrome:nitrate oxidoreductase (1.9.6.1) | 2 ferrocytochrome b5 + 2 H+ + nitrate => 2 ferricytochrome b5 + nitrite + H2O | cytosol | 1.9.6.1 | - | -
carbonate hydro-lyase (carbon-dioxide-forming) (4.2.1.1) | CO2 + H2O <=> H+ + hydrogencarbonate | cytosol | 4.2.1.1 | XP_014560580.1 | -
carbonate hydro-lyase (carbon-dioxide-forming) (4.2.1.1) | CO2 + H2O <=> H+ + hydrogencarbonate | mitochondrion | 4.2.1.1 | XP_014560580.1 | -
carbonate hydro-lyase (carbon-dioxide-forming) (4.2.1.1) | CO2 + H2O <=> H+ + hydrogencarbonate | nucleus | 4.2.1.1 | XP_014560580.1 | -